Acetyl-CoA biosynthesis in Eremomyces bilateralis CBS 781.70

Class: Metabolic intermediate biosynthesis. Proteins placed by automatic annotation (unreviewed entries).

Sub-pathway: acetyl-CoA from acetate
Step 1 of 2: acetate kinase (EC 2.7.2.1). Genes: P152DRAFT_416564 (A0A6G1G3F4)
  acetate + ATP = acetyl phosphate + ADP [RHEA:11352]
